Coenzyme A biosynthesis in Elizabethkingia occulta

Class: Cofactor biosynthesis. Proteins placed by automatic annotation (unreviewed entries).

Sub-pathway: CoA from (R)-pantothenate
Step 1 of 5: pantothenate kinase (EC 2.7.1.33). Genes: coaX (BAZ10_05500, A0A1T3MG56)
  (R)-pantothenate + ATP = (R)-4'-phosphopantothenate + ADP + H(+) [RHEA:16373]
Step 3 of 5: phosphopantothenoylcysteine decarboxylase (EC 4.1.1.36); phosphopantothenate--cysteine ligase (CTP) (EC 6.3.2.5). Genes: coaBC (BAZ10_05865, A0A1T3MG35)
  N-[(R)-4-phosphopantothenoyl]-L-cysteine + H(+) = (R)-4'-phosphopantetheine + CO2 [RHEA:16793]
  (R)-4'-phosphopantothenate + L-cysteine + CTP = N-[(R)-4-phosphopantothenoyl]-L-cysteine + CMP + diphosphate + H(+) [RHEA:19397]
Step 4 of 5: pantetheine-phosphate adenylyltransferase (EC 2.7.7.3). Genes: coaD (BAZ10_10100, A0A1T3MB29)
  (R)-4'-phosphopantetheine + ATP + H(+) = 3'-dephospho-CoA + diphosphate [RHEA:19801]
Step 5 of 5: dephospho-CoA kinase (EC 2.7.1.24). Genes: coaE (BAZ10_03980, A0A1T3MKN9)
  3'-dephospho-CoA + ATP = ADP + CoA + H(+) [RHEA:18245]
